Organism: Oryzias javanicus. Proteins placed by automatic annotation (unreviewed entries).

Sub-pathway: XMP from IMP
Step 1 of 1: IMP dehydrogenase (EC 1.1.1.205). Genes: IMPDH (OJAV_G00223740, A0A3S2LYX8), IMPDH (OJAV_G00056730, A0A3S2MQL0), IMPDH (OJAV_G00063010, A0A3S2PUT3)
  IMP + NAD(+) + H2O = XMP + NADH + H(+) [RHEA:11708]

Pathway: XMP biosynthesis via de novo pathway (purine metabolism) in Oryzias javanicus.
